Organism: Toxocara canis. Proteins placed by automatic annotation (unreviewed entries).

Sub-pathway: acetoacetyl-CoA from succinyl-CoA
Step 1 of 1: 3-oxoacid CoA-transferase (EC 2.8.3.5). Genes: C05C10.3 (Tcan_04138, A0A0B2VV10), A0A183UAL7, A0A183UFR1
  a 3-oxo acid + succinyl-CoA = a 3-oxoacyl-CoA + succinate [RHEA:24564]

Pathway: succinyl-CoA degradation (ketone metabolism) in Toxocara canis.
